Propanoate metabolism in Comamonas testosteroni CNB 2
Subsystem of AGORA2 Comamonas testosteroni CNB 2, a genome-scale metabolic model of Comamonas testosteroni CNB 2, version 2.01. It holds 17 reactions and 49 genes.

1. 2-Hydroxybutyrate:NAD+ Oxidoreductase, EC 1.1.1.27
   2-Hydroxybutyrate + NAD+ <=> 2-Oxobutanoate + H+ + NADH  (cytosol)
   Genes: g.2973.peg.860 or g.2973.peg.3529 or g.2973.peg.211 or g.2973.peg.2827 or g.2973.peg.2566
   Rhea 36374; KEGG R01000; MetaNetX MNXR94796

2. Acetoacetyl Coenzyme A:Acetate Coa-Transferase, EC 6.2.1.16
   Acetoacetate + ATP + CoA => Acetoacetyl-CoA + AMP + Diphosphate  (cytosol)
   Genes: (g.2973.peg.4350 or g.2973.peg.925 or g.2973.peg.464) or ((g.2973.peg.908 or g.2973.peg.1262 or g.2973.peg.3239 or g.2973.peg.576 or g.2973.peg.995 or g.2973.peg.3664 or g.2973.peg.1780 or g.2973.peg.897 or g.2973.peg.983 or g.2973.peg.4911 or g.2973.peg.3083 or g.2973.peg.1649 or g.2973.peg.2464 or g.2973.peg.4350 or g.2973.peg.351 or g.2973.peg.4206 or g.2973.peg.1762 or g.2973.peg.4626 or g.2973.peg.412 or g.2973.peg.4373 or g.2973.peg.2607) and unknown gene)
   Rhea 16120; KEGG R01357; MetaNetX MNXR95136

3. Methylmalonyl-CoA mutase, EC 5.4.99.2
   Succinyl-CoA <=> (R)-methylmalonyl-CoA(5-)  (cytosol)
   Genes: g.2973.peg.1028
   MetaNetX MNXR3604

4. methylmalonyl-CoA epimerase, EC 5.1.99.1
   (R)-methylmalonyl-CoA(5-) <=> (S)-methylmalonyl-CoA(5-)  (cytosol)
   Genes: g.2973.peg.1954 or (g.2973.peg.438 or g.2973.peg.2409 or g.2973.peg.2947)
   MetaNetX MNXR83385

5. (S)-Methylmalonyl-CoA hydrolase
   H2O + (S)-methylmalonyl-CoA(5-) <=> Methylmalonate + CoA + H+  (cytosol)
   Genes: g.2973.peg.3993
   MetaNetX MNXR84987

6. S 2 Methyl 3 oxopropanoyl CoA pyruvate carboxyltransferase
   (S)-methylmalonyl-CoA(5-) + Pyruvate <=> Oxaloacetate + Propanoyl-CoA  (cytosol)
   Genes: g.2973.peg.3895
   MetaNetX MNXR84576

7. Malonyl CoA pyruvate carboxytransferase
   Malonyl-CoA + Pyruvate <=> Acetyl-CoA + Oxaloacetate  (cytosol)
   Genes: g.2973.peg.3895
   MetaNetX MNXR14578

8. 2-Methylcitrate Synthase, EC 2.3.3.5
   H2O + Oxaloacetate + Propanoyl-CoA => 2-methylcitrate(3-) + CoA + H+  (cytosol)
   Genes: g.2973.peg.644
   Rhea 23783; KEGG R00931; MetaNetX MNXR101417

9. 2-methylcitrate dehydratase, EC 4.2.1.79
   2-methylcitrate(3-) => (Z)-but-2-ene-1,2,3-tricarboxylate + H2O  (cytosol)
   Genes: g.2973.peg.616
   MetaNetX MNXR33677

10. 2-Methylisocitrate Dehydratase, EC 4.2.1.99
   (Z)-but-2-ene-1,2,3-tricarboxylate + H2O <=> (2S,3R)-3-hydroxybutane-1,2,3-tricarboxylate  (cytosol)
   Genes: g.2973.peg.2699 or g.2973.peg.2386 or g.2973.peg.2594
   MetaNetX MNXR3548

11. methylisocitrate lyase, EC 4.1.3.30
   (2S,3R)-3-hydroxybutane-1,2,3-tricarboxylate <=> Pyruvate + Succinate  (cytosol)
   Genes: g.2973.peg.266
   MetaNetX MNXR3442

12. Propionyl-CoA carboxylase, EC 6.4.1.3
   ATP + Bicarbonate + Propanoyl-CoA => ADP + H+ + (S)-methylmalonyl-CoA(5-) + phosphate  (cytosol)
   Genes: g.2973.peg.1293 or g.2973.peg.1278
   MetaNetX MNXR83988

13. Phosphate acetyltransferase, EC 2.3.1.8
   phosphate + Propanoyl-CoA => CoA + Propanoyl phosphate  (cytosol)
   Genes: g.2973.peg.2045 or g.2973.peg.3144
   MetaNetX MNXR4501

14. Propionate kinase, EC 2.7.2.1
   ADP + Propanoyl phosphate <=> ATP + Propionate  (cytosol)
   Genes: g.2973.peg.2153
   MetaNetX MNXR4375

15. Acetate Coenzyme A Ligase (ADP-Forming), EC 6.2.1.13
   ATP + CoA + Propionate => ADP + phosphate + Propanoyl-CoA  (cytosol)
   Genes: g.2973.peg.1521 and g.2973.peg.642
   MetaNetX MNXR95221

16. Acetyl Coenzyme A Synthase (Propionate), EC 6.2.1.17
   ATP + CoA + Propionate => AMP + Propanoyl-CoA + Diphosphate  (cytosol)
   Genes: g.2973.peg.1521
   MetaNetX MNXR95222

17. 3-Oxopropanoate:NADP+ oxidoreductase (decarboxylating, CoA-acetylating)
   CoA + 3-oxopropanoate + NADP+ <=> H+ + Malonyl-CoA + NADPH  (cytosol)
   Genes: g.2973.peg.68
   MetaNetX MNXR8994